IMP biosynthesis via de novo pathway in Cellulomonas cellasea

Class: Purine metabolism. Proteins placed by automatic annotation (unreviewed entries).

Sub-pathway: IMP from 5-formamido-1-(5-phospho-D-ribosyl)imidazole-4-carboxamide
Step 1 of 1: IMP cyclohydrolase (EC 3.5.4.10); phosphoribosylaminoimidazolecarboxamide formyltransferase (EC 2.1.2.3). Genes: purH (CCE01nite_01380, A0A4Y3KP38)
  IMP + H2O = 5-formamido-1-(5-phospho-D-ribosyl)imidazole-4-carboxamide [RHEA:18445]
  (6R)-10-formyltetrahydrofolate + 5-amino-1-(5-phospho-beta-D-ribosyl)imidazole-4-carboxamide = 5-formamido-1-(5-phospho-D-ribosyl)imidazole-4-carboxamide + (6S)-5,6,7,8-tetrahydrofolate [RHEA:22192]

Sub-pathway: N(1)-(5-phospho-D-ribosyl)glycinamide from 5-phospho-alpha-D-ribose 1-diphosphate
Step 1 of 2: amidophosphoribosyltransferase (EC 2.4.2.14). Genes: purF (CCE01nite_17980, A0A4Y3KTU9)
  5-phospho-beta-D-ribosylamine + L-glutamate + diphosphate = 5-phospho-alpha-D-ribose 1-diphosphate + L-glutamine + H2O [RHEA:14905]
Step 2 of 2: phosphoribosylamine--glycine ligase (EC 6.3.4.13). Genes: purD (CCE01nite_17220, A0A4Y3KUS6)
  5-phospho-beta-D-ribosylamine + glycine + ATP = N(1)-(5-phospho-beta-D-ribosyl)glycinamide + ADP + phosphate + H(+) [RHEA:17453]

Sub-pathway: N(2)-formyl-N(1)-(5-phospho-D-ribosyl)glycinamide from N(1)-(5-phospho-D-ribosyl)glycinamide (10-formyl THF route)
Step 1 of 1: phosphoribosylglycinamide formyltransferase 1 (EC 2.1.2.2). Genes: purN_1 (CCE01nite_01460, A0A4Y3KQI8), purN_2 (CCE01nite_20110, A0A4Y3KVB2)
  N(1)-(5-phospho-beta-D-ribosyl)glycinamide + (6R)-10-formyltetrahydrofolate = N(2)-formyl-N(1)-(5-phospho-beta-D-ribosyl)glycinamide + (6S)-5,6,7,8-tetrahydrofolate + H(+) [RHEA:15053]

Sub-pathway: 5-amino-1-(5-phospho-D-ribosyl)imidazole from N(2)-formyl-N(1)-(5-phospho-D-ribosyl)glycinamide
Step 1 of 2: phosphoribosylformylglycinamidine synthase (EC 6.3.5.3). Genes: purL (CCE01nite_17910, A0A4Y3KUS9)
  N(2)-formyl-N(1)-(5-phospho-beta-D-ribosyl)glycinamide + L-glutamine + ATP + H2O = 2-formamido-N(1)-(5-O-phospho-beta-D-ribosyl)acetamidine + L-glutamate + ADP + phosphate + H(+) [RHEA:17129]
Step 1 of 2: phosphoribosylformylglycinamidine synthase (EC 6.3.5.3); glutaminase (EC 3.5.1.2). Genes: purQ (CCE01nite_17620, A0A4Y3KUW7)
  N(2)-formyl-N(1)-(5-phospho-beta-D-ribosyl)glycinamide + L-glutamine + ATP + H2O = 2-formamido-N(1)-(5-O-phospho-beta-D-ribosyl)acetamidine + L-glutamate + ADP + phosphate + H(+) [RHEA:17129]
  L-glutamine + H2O = L-glutamate + NH4(+) [RHEA:15889]
Step 2 of 2: phosphoribosylformylglycinamidine cyclo-ligase (EC 6.3.3.1). Genes: purM (CCE01nite_17990, A0A4Y3KY82)
  2-formamido-N(1)-(5-O-phospho-beta-D-ribosyl)acetamidine + ATP = 5-amino-1-(5-phospho-beta-D-ribosyl)imidazole + ADP + phosphate + H(+) [RHEA:23032]

Sub-pathway: 5-amino-1-(5-phospho-D-ribosyl)imidazole-4-carboxylate from 5-amino-1-(5-phospho-D-ribosyl)imidazole (N5-CAIR route)
Step 1 of 2: 5-(carboxyamino)imidazole ribonucleotide synthase (EC 6.3.4.18). Genes: purK (CCE01nite_38940, A0A4Y3L397)
  5-amino-1-(5-phospho-beta-D-ribosyl)imidazole + hydrogencarbonate + ATP = 5-carboxyamino-1-(5-phospho-D-ribosyl)imidazole + ADP + phosphate + 2 H(+) [RHEA:19317]
Step 2 of 2: 5-(carboxyamino)imidazole ribonucleotide mutase (EC 5.4.99.18). Genes: purE (CCE01nite_38950, A0A4Y3L2N2)
  5-carboxyamino-1-(5-phospho-D-ribosyl)imidazole + H(+) = 5-amino-1-(5-phospho-D-ribosyl)imidazole-4-carboxylate [RHEA:13193]

Sub-pathway: 5-amino-1-(5-phospho-D-ribosyl)imidazole-4-carboxamide from 5-amino-1-(5-phospho-D-ribosyl)imidazole-4-carboxylate
Step 1 of 2: phosphoribosylaminoimidazolesuccinocarboxamide synthase (EC 6.3.2.6). Genes: purC (CCE01nite_17250, A0A4Y3KWJ4)
  5-amino-1-(5-phospho-D-ribosyl)imidazole-4-carboxylate + L-aspartate + ATP = (2S)-2-[5-amino-1-(5-phospho-beta-D-ribosyl)imidazole-4-carboxamido]succinate + ADP + phosphate + 2 H(+) [RHEA:22628]
Step 2 of 2: adenylosuccinate lyase (EC 4.3.2.2). Genes: CCE01nite_09260 (A0A4Y3KSX0)
  N(6)-(1,2-dicarboxyethyl)-AMP = fumarate + AMP [RHEA:16853]
  (2S)-2-[5-amino-1-(5-phospho-beta-D-ribosyl)imidazole-4-carboxamido]succinate = 5-amino-1-(5-phospho-beta-D-ribosyl)imidazole-4-carboxamide + fumarate [RHEA:23920]

Sub-pathway: formate from 10-formyl-5,6,7,8-tetrahydrofolate
Step 1 of 1: formyltetrahydrofolate deformylase (EC 3.5.1.10). Genes: purU (CCE01nite_01220, A0A4Y3KQG1)
  (6R)-10-formyltetrahydrofolate + H2O = (6S)-5,6,7,8-tetrahydrofolate + formate + H(+) [RHEA:19833]
